Protein modification > glycosylation > C-linked glycosylation
Oryza sativa Japonica Group, MapMan bin assignment (MapMan store resource 541)

Identifier: 18.1.3
Parent bin: Protein modification > glycosylation
Child terms with annotated genes: Protein modification > glycosylation > C-linked glycosylation > C-glucosyltransferase (CGT) (3)

Protein modification > glycosylation > C-linked glycosylation > C-glucosyltransferase (CGT) (3):
- LOC4340787 (UDP-glycosyltransferase CGT)
- LOC4340788 (UDP-glycosyltransferase CGT)
- LOC9266253 (UDP-glycosyltransferase CGT-like)
